A KEGG organism pathway
Organism: Pyrgilauda ruficollis (rufous-necked snowfinch) (Eukaryotes > Animals > Birds > Passeriformes)
Projected from a reference pathway through KEGG orthologs, so not all of it need apply to this organism.

Reaction sequence 1 (genes listed for only part of it)
Step 1: L-Histidine => Urocanate. L-Histidine <=> Urocanate + Ammonia (R01168, EC 4.3.1.3). Catalysed by histidine ammonia-lyase: HAL (121357275).
Step 2: Urocanate => 4-Imidazolone-5-propanoate. 4-Imidazolone-5-propanoate <=> Urocanate + H2O (R02914, EC 4.2.1.49). Catalysed by urocanate hydratase: UROC1 (121350777).
Step 3: 4-Imidazolone-5-propanoate => N-Formimino-L-glutamate. 4-Imidazolone-5-propanoate + H2O <=> N-Formimino-L-glutamate (R02288, EC 3.5.2.7). Catalysed by imidazolonepropionase: AMDHD1 (121357276).
Step 4: N-Formimino-L-glutamate => N-Formyl-L-glutamate. Reaction R02286. No gene is listed for this step.
Step 5: N-Formyl-L-glutamate => L-Glutamate. Reaction R00525. No gene is listed for this step.
  Alternative to steps 4-5: N-Formimino-L-glutamate <=> L-Glutamate. 5-Formiminotetrahydrofolate + L-Glutamate <=> Tetrahydrofolate + N-Formimino-L-glutamate (R02287, EC 2.1.2.5). Catalysed by glutamate formiminotransferase / formiminotetrahydrofolate cyclodeaminase: FTCD (121355891).

Further reactions
  N(pi)-Methyl-L-histidine => beta-Alanyl-N(pi)-methyl-L-histidine. ATP + N(pi)-Methyl-L-histidine + beta-Alanine <=> ADP + Orthophosphate + beta-Alanyl-N(pi)-methyl-L-histidine (R03286, EC 6.3.2.11). Catalysed by carnosine synthase: 121354246, CARNS1 (121355168).
  beta-Alanyl-N(pi)-methyl-L-histidine => N(pi)-Methyl-L-histidine. beta-Alanyl-N(pi)-methyl-L-histidine + H2O <=> beta-Alanine + N(pi)-Methyl-L-histidine (R03288, EC 3.4.13.20). Catalysed by beta-Ala-His dipeptidase: CNDP1 (121362906).
  Imidazole-4-acetaldehyde => Imidazole-4-acetate. Imidazole-4-acetaldehyde + NAD+ + H2O <=> Imidazole-4-acetate + NADH + H+ (R04065, EC 1.2.1.3). Catalysed by aldehyde dehydrogenase (NAD+): 121361616, 121361618, ALDH2 (121364960); aldehyde dehydrogenase family 9 member A1: ALDH9A1 (121359756); aldehyde dehydrogenase family 7 member A1: ALDH7A1 (121362563).
  N-Formyl-L-aspartate => L-Aspartate. N-Formyl-L-aspartate + H2O <=> Formate + L-Aspartate (R00526, EC 3.5.1.15). Catalysed by aspartoacylase: ASPA (121361805).
  L-Histidine => Carnosine. ATP + L-Histidine + beta-Alanine <=> ADP + Orthophosphate + Carnosine (R01164, EC 6.3.2.11). Catalysed by carnosine synthase: 121354246, CARNS1.
  Carnosine => L-Histidine. Carnosine + H2O <=> beta-Alanine + L-Histidine (R01166, EC 3.4.13.18, 3.4.13.20). Catalysed by beta-Ala-His dipeptidase: CNDP1; cytosolic nonspecific dipeptidase: CNDP2 (121362908).
  L-Histidine => Histamine. L-Histidine <=> Histamine + CO2 (R01167, EC 4.1.1.22). Catalysed by histidine decarboxylase: HDC (121354401).
  Histamine => Imidazole-4-acetaldehyde. Histamine + Oxygen + H2O <=> Imidazole-4-acetaldehyde + Ammonia + Hydrogen peroxide (R02150, EC 1.4.3.22). Catalysed by diamine oxidase: AOC1 (121356980).
  Histamine => N-Methylhistamine. S-Adenosyl-L-methionine + Histamine <=> S-Adenosyl-L-homocysteine + N-Methylhistamine (R02155, EC 2.1.1.8). Catalysed by histamine N-methyltransferase: 121356775.
  N-Methylhistamine => Methylimidazole acetaldehyde. N-Methylhistamine + H2O + Oxygen <=> Methylimidazole acetaldehyde + Ammonia + Hydrogen peroxide (R04674, EC 1.4.3.22, 1.4.3.4). Catalysed by monoamine oxidase: 121364527, MAOB (121364554); diamine oxidase: AOC1.
  Methylimidazole acetaldehyde => Methylimidazoleacetic acid. Methylimidazole acetaldehyde + NAD+ + H2O <=> Methylimidazoleacetic acid + NADH + H+ (R04996, EC 1.2.1.5). Catalysed by aldehyde dehydrogenase (NAD(P)+): 121352333, 121352336.
  Carnosine => beta-Alanyl-N(pi)-methyl-L-histidine. S-Adenosyl-L-methionine + Carnosine <=> S-Adenosyl-L-homocysteine + beta-Alanyl-N(pi)-methyl-L-histidine (R02144, EC 2.1.1.22). Catalysed by carnosine N-methyltransferase: CARNMT1 (121365359); carnosine N-methyltransferase: 121356563.

Compounds on the reference map, across all species
L-Glutamate; 2-Oxoglutarate; L-Aspartate; L-Cysteine; 5-Phospho-alpha-D-ribose 1-diphosphate; L-Histidine; Carnosine; Histamine; N-Formimino-L-glutamate; gamma-L-Glutamyl-L-cysteine; Urocanate; L-Histidinol; N-Formyl-L-aspartate; N-Formyl-L-glutamate; L-Histidinol phosphate; N(pi)-Methyl-L-histidine; beta-Alanyl-N(pi)-methyl-L-histidine; 3-(Imidazol-4-yl)-2-oxopropyl phosphate; L-Histidinal; 1-(5-Phospho-D-ribosyl)-ATP; Phosphoribosyl-AMP; Imidazole-4-acetate; Imidazol-5-yl-pyruvate; N-Formimino-L-aspartate; 4-Imidazolone-5-propanoate; 1-(5-Phosphoribosyl)imidazole-4-acetate; D-erythro-1-(Imidazol-4-yl)glycerol 3-phosphate; 1-(5'-Phosphoribosyl)-5-amino-4-imidazolecarboxamide; 5-(5-Phospho-D-ribosylaminoformimino)-1-(5-phosphoribosyl)-imidazole-4-carboxamide; N-(5'-Phospho-D-1'-ribulosylformimino)-5-amino-1-(5''-phospho-D-ribosyl)-4-imidazolecarboxamide; N-Methylhistamine; Imidazole-4-acetaldehyde; (1-Ribosylimidazole)-4-acetate; 4-Imidazolone-5-acetate; 4-(beta-Acetylaminoethyl)imidazole; Hydantoin-5-propionate; Imidazole lactate; Ergothioneine; Thiourocanic acid; 4-Oxoglutaramate; Hercynine; Methylimidazole acetaldehyde; Methylimidazoleacetic acid; N-Carbamyl-L-glutamate; Isoglutamine; Formylisoglutamine; Dihydrourocanate; S-(Hercyn-2-yl)-L-cysteine S-oxide; gamma-L-Glutamyl-S-(hercyn-2-yl)-L-cysteine S-oxide

This pathway is Histidine metabolism - Pyrgilauda ruficollis (rufous-necked snowfinch).
KEGG pathway pruf00340
Class: Metabolism > Amino acid metabolism

Modules complete in this genome
  Histidine degradation, histidine => N-formiminoglutamate => glutamate (M00045)

Related pathways
  Pentose phosphate pathway; Purine metabolism; Alanine, aspartate and glutamate metabolism
